MapMan bin: Protein modification > phosphorylation > TKL protein kinase superfamily > RLCK-VII receptor-like protein kinase families > receptor-like protein kinase (RLCK-VIIb)
Species: Trochodendron aralioides
Database: MapMan bin assignment (PLAZA 5.0)
Identifier: 18.4.1.37.2
Parent bin: Protein modification > phosphorylation > TKL protein kinase superfamily > RLCK-VII receptor-like protein kinase families

Genes assigned to this bin (2):
- TAR374G0472
- TAR622G0317
